Protein glycosylation in Halorarum halophilum

Class: Protein modification. Proteins placed by automatic annotation (unreviewed entries).

Other members. Genes: HUG10_00440 (A0A7D5KW52)
